Pathway: Longevity regulating pathway - multiple species - Herpailurus yagouaroundi (jaguarundi)
KEGG pathway pyu04213
Organism: Herpailurus yagouaroundi (jaguarundi) (Eukaryotes > Animals > Mammals > Carnivora)
Derived from the reference map by orthology, which does not show that the pathway is active here.
Class: Organismal Systems > Aging

Interactions and regulation (reference wiring, genes placed by orthology):
  Key: -> activation, -| inhibition, => induced expression, =| repressed expression, --- binding, -+- dissociation, ..> indirect effect, -/- lost interaction, ... state change.
  INS -> INSR
  INSR -> IRS1 group (IRS1, IRS2, IRS4, 121017634 [IRS3])
  IRS1 group -> PIK3CD group (PIK3CD, PIK3CB, PIK3CA, PIK3R2, PIK3R1, PIK3R3)
  PIK3CD group -> Phosphatidylinositol-3,4,5-trisphosphate
  Phosphatidylinositol-3,4,5-trisphosphate -> AKT2/AKT3/AKT1
  AKT2/AKT3/AKT1 -> ADCY1 group (ADCY1, ADCY2, ADCY3, ADCY4, ADCY5, ADCY6, ADCY7, ADCY8, ADCY9)
  AKT2/AKT3/AKT1 -| FOXO1/FOXO3 (phosphorylation)
  AKT2/AKT3/AKT1 -> MTOR/RPTOR/AKT1S1 (phosphorylation)
  AKT2/AKT3/AKT1 -> PRKAA2 group (PRKAA2, PRKAA1, PRKAB1, PRKAB2, PRKAG2, PRKAG3, PRKAG1) (indirect effect)
  ADCY1 group -> 3',5'-Cyclic AMP
  3',5'-Cyclic AMP -> PRKACA/PRKACB
  PRKACA/PRKACB -| FOXO1/FOXO3 (phosphorylation)
  FOXO1/FOXO3 => SOD2; CAT; ATG5
  PRKAA2 group -| MTOR/RPTOR/AKT1S1
  MTOR/RPTOR/AKT1S1 -> RPS6KB2/RPS6KB1 (phosphorylation)
  IGF1 -> IGF1R
  IGF1R -> HRAS/KRAS/NRAS
  HRAS/KRAS/NRAS -> PIK3CD group
  INS/IGF1 -> IGF1R
  IGF1R -> IRS1; PIK3CD group
  IRS1 -> PIK3CD group
  AKT2/AKT3/AKT1 -| FOXO3 (phosphorylation)
  AKT2/AKT3/AKT1 -> MTOR/RPTOR (phosphorylation)
  FOXO3 => SOD2/SOD1; HSPA1L group (HSPA1L, HSPA8, CRYAB, 121011871 [HSPA1_6_8], 121025238 [HSPA1_6_8], 121026457 [HSPA1_6_8], 121026473 [HSPA1_6_8], 121030939 [HSPA1_6_8], 121036101 [HSPA1_6_8])
  MTOR/RPTOR -> RPS6KB2/RPS6KB1 (phosphorylation)
  MTOR/RPTOR -| EIF4EBP2
  EIF4EBP2 => SOD2/SOD1; HSPA1L group
  SIRT1 -> FOXO1/FOXO3
  PRKAA2 group -| MTOR/RPTOR
  HDAC1/HDAC2 -| SIRT1 (indirect effect)
  INSR -> IRS1; PIK3CD/PIK3CB/PIK3CA
  IRS1 -> PIK3CD/PIK3CB/PIK3CA
  PIK3CD/PIK3CB/PIK3CA -> Phosphatidylinositol-3,4,5-trisphosphate
  RPS6KB2/RPS6KB1 -| FOXA2
  FOXA2 => SOD2; CAT
  FOXO3 => SOD2; CAT
  SIRT1 -> FOXO3

Genes:
  PIK3CD (121020585): phosphatidylinositol 4,5-bisphosphate 3-kinase catalytic subunit delta isoform isoform X1 [K00922; EC 2.7.1.153]
  PIK3CB (121033733): phosphatidylinositol 4,5-bisphosphate 3-kinase catalytic subunit beta isoform [K00922; EC 2.7.1.153]
  PIK3CA (121034018): phosphatidylinositol 4,5-bisphosphate 3-kinase catalytic subunit alpha isoform [K00922; EC 2.7.1.153]
  PIK3R2 (121011002): phosphatidylinositol 3-kinase regulatory subunit beta [K02649]
  PIK3R1 (121014969): phosphatidylinositol 3-kinase regulatory subunit alpha isoform X1 [K02649]
  PIK3R3 (121027050): phosphatidylinositol 3-kinase regulatory subunit gamma [K02649]
  HRAS (121022826): GTPase HRas isoform X1 [K02833]
  121011871: LOW QUALITY PROTEIN: heat shock cognate 71 kDa protein-like [K03283]
  HSPA1L (121022360): heat shock 70 kDa protein 1-like [K03283]
  121025238: heat shock cognate 71 kDa protein-like [K03283]
  121026457: heat shock 70 kDa protein 1 [K03283]
  121026473: heat shock 70 kDa protein 1 [K03283]
  121030939: LOW QUALITY PROTEIN: heat shock cognate 71 kDa protein-like [K03283]
  HSPA8 (121035557): heat shock cognate 71 kDa protein [K03283]
  121036101: LOW QUALITY PROTEIN: heat shock cognate 71 kDa protein-like [K03283]
  CLPB (121039235): ATP-dependent Clp protease ATP-binding subunit ClpB [K03695]
  CAT (121043560): catalase [K03781; EC 1.11.1.6]
  PRKACA (121014090): LOW QUALITY PROTEIN: cAMP-dependent protein kinase catalytic subunit alpha [K04345; EC 2.7.11.11]
  PRKACB (121027378): cAMP-dependent protein kinase catalytic subunit beta isoform X1 [K04345; EC 2.7.11.11]
  AKT2 (121011444): RAC-beta serine/threonine-protein kinase isoform X1 [K04456; EC 2.7.11.1]
  AKT3 (121015111): RAC-gamma serine/threonine-protein kinase isoform X1 [K04456; EC 2.7.11.1]
  AKT1 (121032358): RAC-alpha serine/threonine-protein kinase isoform X1 [K04456; EC 2.7.11.1]
  INS (121023965): insulin [K04526]
  INSR (121013826): insulin receptor [K04527; EC 2.7.10.1]
  SOD2 (121013230): superoxide dismutase [Mn], mitochondrial [K04564; EC 1.15.1.1]
  SOD1 (121036018): superoxide dismutase [Cu-Zn] [K04565; EC 1.15.1.1]
  RPS6KB2 (121023683): ribosomal protein S6 kinase beta-2 isoform X1 [K04688; EC 2.7.11.1]
  RPS6KB1 (121044690): ribosomal protein S6 kinase beta-1 isoform X1 [K04688; EC 2.7.11.1]
  IGF1R (121042474): insulin-like growth factor 1 receptor isoform X1 [K05087; EC 2.7.10.1]
  IGF1 (121040524): insulin-like growth factor I isoform X1 [K05459]
  HDAC1 (121025405): histone deacetylase 1 isoform X1 [K06067; EC 3.5.1.98]
  HDAC2 (121029931): histone deacetylase 2 isoform X1 [K06067; EC 3.5.1.98]
  IRS2 (121024217): insulin receptor substrate 2 [K07187]
  PRKAA2 (121027198): 5'-AMP-activated protein kinase catalytic subunit alpha-2 [K07198; EC 2.7.11.31]
  PRKAA1 (121043998): 5'-AMP-activated protein kinase catalytic subunit alpha-1 isoform X1 [K07198; EC 2.7.11.31]
  PRKAB1 (121010247): 5'-AMP-activated protein kinase subunit beta-1 [K07199]
  PRKAB2 (121021821): 5'-AMP-activated protein kinase subunit beta-2 isoform X1 [K07199]
  PRKAG2 (121022970): 5'-AMP-activated protein kinase subunit gamma-2 isoform X1 [K07200]
  PRKAG3 (121031080): 5'-AMP-activated protein kinase subunit gamma-3 isoform X1 [K07200]
  PRKAG1 (121038634): 5'-AMP-activated protein kinase subunit gamma-1 isoform X1 [K07200]
  FOXO1 (121012888): forkhead box protein O1 [K07201]
  MTOR (121021042): serine/threonine-protein kinase mTOR isoform X1 [K07203; EC 2.7.11.1]
  RPTOR (121018030): regulatory-associated protein of mTOR isoform X1 [K07204]
  KRAS (121038809): GTPase KRas isoform X1 [K07827]
  NRAS (121027738): GTPase NRas [K07828]
  FOXA2 (121012561): forkhead box protein A2, hepatocyte nuclear factor 3-beta [K08035]
  ADCY1 (121016977): adenylate cyclase type 1 [K08041; EC 4.6.1.1]
  ADCY2 (121042416): adenylate cyclase type 2 isoform X1 [K08042; EC 4.6.1.1]
  ADCY3 (121044199): adenylate cyclase type 3 isoform X1 [K08043; EC 4.6.1.1]
  ADCY4 (121031569): adenylate cyclase type 4 isoform X1 [K08044; EC 4.6.1.1]
  ADCY5 (121036524): adenylate cyclase type 5 [K08045; EC 4.6.1.1]
  ADCY6 (121038647): adenylate cyclase type 6 isoform X1 [K08046; EC 4.6.1.1]
  ADCY7 (121045271): adenylate cyclase type 7 isoform X1 [K08047; EC 4.6.1.1]
  ADCY8 (121042990): adenylate cyclase type 8 isoform X1 [K08048; EC 4.6.1.1]
  ADCY9 (121019600): adenylate cyclase type 9 [K08049; EC 4.6.1.1]
  ATG5 (121029845): autophagy protein 5 isoform X1 [K08339]
  FOXO3 (121029870): forkhead box protein O3 [K09408]
  CRYAB (121035385): alpha-crystallin B chain [K09542]
  SIRT1 (121036697): NAD-dependent protein deacetylase sirtuin-1 isoform X1 [K11411; EC 2.3.1.286]
  IRS1 (121014485): insulin receptor substrate 1 [K16172]
  AKT1S1 (121018803): proline-rich AKT1 substrate 1 isoform X1 [K16184]
  121017634: insulin receptor substrate 3 [K17445]
  IRS4 (121025718): LOW QUALITY PROTEIN: insulin receptor substrate 4 [K17446]
  EIF4EBP2 (121036742): eukaryotic translation initiation factor 4E-binding protein 2 [K18644]
